Phospholipid metabolism in Legionella shakespearei DSM 23087

Class: Lipid metabolism. Proteins placed by automatic annotation (unreviewed entries).

Member: acyl phosphate:glycerol-3-phosphate acyltransferase (EC 2.3.1.275). Genes: plsY (Lsha_2689, A0A0W0YKI7)
  an acyl phosphate + sn-glycerol 3-phosphate = a 1-acyl-sn-glycero-3-phosphate + phosphate [RHEA:34075]
Member: phosphate acyltransferase (EC 2.3.1.274). Genes: plsX (Lsha_1223, A0A0W0YX54)
  a fatty acyl-[ACP] + phosphate = an acyl phosphate + holo-[ACP] [RHEA:42292]
